Path2Models BMID000000140511: Various types of N-glycan biosynthesis
Organism: Taeniopygia guttata
17 reactions and 29 genes.
The model assigns no subsystems; reactions are grouped by the KEGG pathway of their KEGG reaction, so a group may be only a fragment of its pathway. Arrows are two-way because the pipeline did not curate directions.

1. UDP-galactose:N-acetyl-beta-D-glucosaminylglycopeptide beta-1,4-galactosyltransferase (MNXR59990_i), EC 2.4.1.38
   2 UDP + MNXM9272 ⇌ 2 UDP-alpha-D-galactose + MNXM9279  (intracellular)
   Genes: LOC100219809 or B4GALT1 or B4GALT2
   KEGG R05989

2. MNXR59989_i, EC 2.4.1.68
   GDP-beta-L-fucose(2-) + MNXM4136 ⇌ GDP(2-) + MNXM9279  (intracellular)
   Genes: FUT8
   KEGG R05988

3. glycosyl transferase family 1 protein (MNXR60021_i), EC 2.4.1.131
   GDP-alpha-D-mannose + MNXM9326 ⇌ GDP(2-) + (alpha-D-Mannosyl)4-beta-D-mannosyl-diacetylchitobiosyldiphosphodolichol  (intracellular)
   Genes: ALG11
   KEGG R06128

4. R06258_c (MNXR36296_i), EC 2.4.1.258
   Dolichyl phosphate + MNXM9262 ⇌ Dolichyl phosphate D-mannose + (alpha-D-Mannosyl)4-beta-D-mannosyl-diacetylchitobiosyldiphosphodolichol  (intracellular)
   Genes: ALG3
   KEGG R06258

5. MNXR36298_i, EC 2.4.1.260
   Dolichyl phosphate + MNXM9273 ⇌ Dolichyl phosphate D-mannose + MNXM9265  (intracellular)
   Genes: ALG12
   KEGG R06260

6. R06261_c (MNXR36299_i), EC 2.4.1.261
   Dolichyl phosphate D-mannose + MNXM9273 ⇌ (alpha-D-Mannosyl)8-beta-D-mannosyl-diacetylchitobiosyldiphosphodolichol + Dolichyl phosphate  (intracellular)
   Genes: LOC100232104
   KEGG R06261

7. GDPmannose:glycolipid 1,3-alpha-D-mannosyltransferase (MNXR59757_i), EC 2.4.1.132
   GDP(2-) + alpha-D-Mannosyl-beta-D-mannosyl-diacetylchitobiosyldiphosphodolichol ⇌ beta-D-Mannosyldiacetylchitobiosyldiphosphodolichol + GDP-alpha-D-mannose  (intracellular)
   Genes: ALG2
   KEGG R05002, R05973

8. GDPmannose:chitobiosyldiphosphodolichol beta-D-mannosyltransferase (MNXR59659_i), EC 2.4.1.142
   GDP(2-) + beta-D-Mannosyldiacetylchitobiosyldiphosphodolichol ⇌ N,N'-Diacetylchitobiosyldiphosphodolichol + GDP-alpha-D-mannose  (intracellular)
   Genes: ALG1
   KEGG R04502, R05972

9. UDP-N-acetyl-D-glucosamine:N-acetyl-D-glucosaminyl diphosphodolichol N-acetyl-D-glucosaminyltransferase (MNXR59657_i), EC 2.4.1.141
   H(+) + UDP + N,N'-Diacetylchitobiosyldiphosphodolichol ⇌ UDP-N-acetyl-alpha-D-glucosamine(2-) + N-Acetyl-D-glucosaminyldiphosphodolichol  (intracellular)
   Genes: ALG14 or LOC100224572
   KEGG R04494, R05970

10. MNXR59988_i, EC 2.4.1.145
   UDP + MNXM9270 ⇌ MNXM4136 + UDP-N-acetyl-alpha-D-glucosamine(2-)  (intracellular)
   Genes: MGAT4A or 100220057 or MGAT4B
   KEGG R05987

11. R05983_c (MNXR59985_i), EC 2.4.1.101
   UDP + MNXM9313 ⇌ UDP-N-acetyl-alpha-D-glucosamine(2-) + MNXM9328  (intracellular)
   Genes: MGAT1
   KEGG R05983

12. R05982_c (MNXR16406_i), EC 3.2.1.113
   4 H2O + MNXM6479 ⇌ 4 D-mannopyranose + MNXM9328  (intracellular)
   Genes: MAN1A2 or MAN1C1 or MAN1B1 or MAN1A1
   KEGG R05982

13. R05984_c (MNXR16408_i), EC 3.2.1.114
   2 H2O + MNXM9313 ⇌ 2 D-mannopyranose + MNXM7900  (intracellular)
   Genes: MAN2A2 or MAN2A1
   KEGG R05984

14. alpha 1,2-mannosyloligosaccharide alpha-D-mannohydrolase (MNXR16845_i), EC 3.2.1.113
   H2O + MNXM6479 ⇌ D-mannopyranose + MNXM7899  (intracellular)
   Genes: MAN1A2 or MAN1C1 or MAN1B1 or MAN1A1
   KEGG R06722

15. GDP-mannose:glycolipid 1,2-alpha-D-mannosyltransferase (MNXR60020_i), EC 2.4.1.131
   GDP-alpha-D-mannose + MNXM9296 ⇌ GDP(2-) + MNXM9326  (intracellular)
   Genes: ALG11
   KEGG R06127

16. GDP-D-mannose:D-Man-alpha-(1->3)-D-Man-beta-(1->4)-D-GlcNAc-beta-(1->4)-D-GlcNAc-diphosphodolichol alpha-6-mannosyltransferase (MNXR60052_i), EC 2.4.1.257
   GDP(2-) + MNXM9296 ⇌ alpha-D-Mannosyl-beta-D-mannosyl-diacetylchitobiosyldiphosphodolichol + GDP-alpha-D-mannose  (intracellular)
   Genes: ALG2
   KEGG R06238

17. R05976_c (MNXR36248_i), EC 2.4.99.18
   Dolichyl diphosphate + MNXM9288 ⇌ Protein asparagine + MNXM9308  (intracellular)
   Genes: STT3B or STT3A or DAD1 or TUSC3 or RPN2 or RPN1 or DDOST
   KEGG R05976

Genes: ALG14, LOC100224572, ALG12, ALG3, FUT8, LOC100219809, B4GALT1, B4GALT2, MAN2A2, MAN2A1, MAN1A2, MAN1C1, MAN1B1, MAN1A1, MGAT4A, 100220057, MGAT4B, ALG11, STT3B, STT3A, DAD1, TUSC3, RPN2, RPN1, DDOST, ALG2, ALG1, LOC100232104, MGAT1